Organism: Pseudooceanicola spongiae. Proteins placed by automatic annotation (unreviewed entries).

Sub-pathway: D-alanine from L-alanine
Step 1 of 1: alanine racemase (EC 5.1.1.1). Genes: alr (F3W81_07090, A0A7L9WM42)
  L-alanine = D-alanine [RHEA:20249]

Pathway: D-alanine biosynthesis (amino-acid biosynthesis) in Pseudooceanicola spongiae.
